# Protein modification > lipidation > glycophosphatidylinositol (GPI) anchor addition > GPI pre-assembly > mannosyltransferase-II (PIG-V)

Organism: Magnolia biondii
Source: MapMan bin assignment (PLAZA 5.0)

Genes assigned to this bin (1):
- MBI13_g29631_MAGBIO

Identifier: 18.3.4.1.4
Parent bin: Protein modification > lipidation > glycophosphatidylinositol (GPI) anchor addition > GPI pre-assembly
